Lyases: carbon-oxygen lyases (EC 4.2) in the metabolic network rhea_THEAS of Thermanaerovibrio acidaminovorans (strain ATCC 49978 / DSM 6589 / Su883) (Selenomonas acidaminovorans)

- ADP-dependent NAD(P)H-hydrate dehydratase: ADP + (6S)-NADHX <=> NADH + AMP + H(+) + phosphate [generic compartment 1]. Genes: Taci_0976. EC 4.2.1.136
- ADP-dependent NAD(P)H-hydrate dehydratase: ADP + (6S)-NADPHX <=> AMP + NADPH + H(+) + phosphate [generic compartment 1]. Genes: Taci_0976. EC 4.2.1.136
